Redox homeostasis > glutathione-based redox regulation > glutathione S-transferase activities > class theta glutathione S-transferase
Cucumis sativus, MapMan bin assignment (MapMan store resource 536)

Identifier: 10.3.3.2
Parent bin: Redox homeostasis > glutathione-based redox regulation > glutathione S-transferase activities

Genes assigned to this bin (1):
- csav3_4g006000
